A KEGG organism pathway
Organism: Strix uralensis (Ural owl) (Eukaryotes > Animals > Birds > Strigiformes)
Derived from the reference map by orthology, which does not show that the pathway is active here.
Only part of this genome's gene assignments is listed here.

Reaction sequence 1 (genes listed for only part of it)
Step 1: UDP-N-acetyl-alpha-D-glucosamine => N-Acetyl-D-mannosamine. UDP-N-acetyl-alpha-D-glucosamine + H2O <=> N-Acetyl-D-mannosamine + UDP (R00414, EC 3.2.1.183). Catalysed by bifunctional UDP-N-acetylglucosamine 2-epimerase / N-acetylmannosamine kinase: GNE (141937917).
Step 2: N-Acetyl-D-mannosamine => N-Acetyl-D-mannosamine 6-phosphate. ATP + N-Acetyl-D-mannosamine <=> ADP + N-Acetyl-D-mannosamine 6-phosphate (R02705, EC 2.7.1.60). Catalysed by bifunctional UDP-N-acetylglucosamine 2-epimerase / N-acetylmannosamine kinase: GNE.
Step 3: N-Acetyl-D-mannosamine 6-phosphate <=> N-Acetylneuraminate 9-phosphate. N-Acetylneuraminate 9-phosphate + Orthophosphate <=> N-Acetyl-D-mannosamine 6-phosphate + Phosphoenolpyruvate + H2O (R04435, EC 2.5.1.56, 2.5.1.57). Catalysed by sialic acid synthase: NANS (141937424).
Step 4: N-Acetylneuraminate 9-phosphate => N-Acetylneuraminate. N-Acetylneuraminate 9-phosphate + H2O <=> N-Acetylneuraminate + Orthophosphate (R01805, EC 3.1.3.29). Catalysed by N-acylneuraminate-9-phosphatase: NANP (141941132).
Step 5: N-Acetylneuraminate <=> CMP-N-acetylneuraminate. CTP + N-Acetylneuraminate <=> Diphosphate + CMP-N-acetylneuraminate (R01117, EC 2.7.7.43). Catalysed by N-acylneuraminate/3-deoxy-D-glycero-D-galacto-nononate cytidylyltransferase: CMAS (141944597).
Step 6: CMP-N-acetylneuraminate => CMP-N-glycoloylneuraminate. Reaction R01115.

Reaction sequence 2
Step 1: GDP-mannose => GDP-4-dehydro-6-deoxy-D-mannose. GDP-mannose <=> GDP-4-dehydro-6-deoxy-D-mannose + H2O (R00888, EC 4.2.1.47). Catalysed by GDPmannose 4,6-dehydratase: GMDS (141945291).
Step 2: GDP-4-dehydro-6-deoxy-D-mannose => GDP-L-fucose. GDP-L-fucose + NADP+ <=> GDP-4-dehydro-6-deoxy-D-mannose + NADPH + H+ (R05692, EC 1.1.1.271). Catalysed by GDP-L-fucose synthase: GFUS (141952164).

Further reactions
* UDP-glucose => UDP-glucuronate. UDP-glucose + H2O + 2 NAD+ <=> UDP-glucuronate + 2 NADH + 2 H+ (R00286, EC 1.1.1.22). Catalysed by UDPglucose 6-dehydrogenase: UGDH (141942550).
* dTDP-glucose => dTDP-4-oxo-6-deoxy-D-glucose. dTDP-glucose <=> dTDP-4-oxo-6-deoxy-D-glucose + H2O (R06513, EC 4.2.1.46). Catalysed by dTDP-glucose 4,6-dehydratase: TGDS (141939524).
* D-Mannose 6-phosphate => 3-Deoxy-D-glycero-D-galacto-non-2-ulopyranosonate 9-phosphate. Phosphoenolpyruvate + D-Mannose 6-phosphate + H2O <=> 3-Deoxy-D-glycero-D-galacto-non-2-ulopyranosonate 9-phosphate + Orthophosphate (R11439, EC 2.5.1.132). Catalysed by sialic acid synthase: NANS.
* 3-Deoxy-D-glycero-D-galacto-non-2-ulopyranosonate => CMP-3-deoxy-D-glycero-D-galacto-non-2-ulopyranosonate. CTP + 3-Deoxy-D-glycero-D-galacto-non-2-ulopyranosonate <=> Diphosphate + CMP-3-deoxy-D-glycero-D-galacto-non-2-ulopyranosonate (R11441, EC 2.7.7.92). Catalysed by N-acylneuraminate/3-deoxy-D-glycero-D-galacto-nononate cytidylyltransferase: CMAS.
* D-Mannose 1-phosphate <=> GDP-mannose. GTP + D-Mannose 1-phosphate <=> Diphosphate + GDP-mannose (R00885, EC 2.7.7.13). Catalysed by mannose-1-phosphate guanylyltransferase: GMPPA (141945347), GMPPB (141947929).
* N-Glycoloyl-neuraminate <=> CMP-N-glycoloylneuraminate. CTP + N-Glycoloyl-neuraminate <=> Diphosphate + CMP-N-glycoloylneuraminate (R04215, EC 2.7.7.43). Catalysed by N-acylneuraminate/3-deoxy-D-glycero-D-galacto-nononate cytidylyltransferase: CMAS.
* Ferricytochrome b5 => Ferrocytochrome b5. NADH + 2 Ferricytochrome b5 <=> NAD+ + 2 Ferrocytochrome b5 + H+ (R00100, EC 1.6.2.2). Catalysed by cytochrome-b5 reductase: CYB5R4 (141940679), CYB5R3 (141944890), CYB5R5 (141946351), CYB5R2 (141950013).
* N-Acetylneuraminate => N-Acetyl-D-mannosamine. N-Acetylneuraminate <=> N-Acetyl-D-mannosamine + Pyruvate (R01811, EC 4.1.3.3). Catalysed by N-acetylneuraminate lyase: NPL (141946748).
* D-Glucose 1-phosphate <=> UDP-glucose. UTP + D-Glucose 1-phosphate <=> Diphosphate + UDP-glucose (R00289, EC 2.7.7.9). Catalysed by UTP--glucose-1-phosphate uridylyltransferase: UGP2 (141941484).
* N-Acetyl-alpha-D-glucosamine 1-phosphate => UDP-N-acetyl-alpha-D-glucosamine. UTP + N-Acetyl-alpha-D-glucosamine 1-phosphate <=> Diphosphate + UDP-N-acetyl-alpha-D-glucosamine (R00416, EC 2.7.7.23). Catalysed by UDP-N-acetylglucosamine/UDP-N-acetylgalactosamine diphosphorylase: UAP1 (141946653), UAP1L1 (141953026).

This pathway is O-Antigen nucleotide sugar biosynthesis - Strix uralensis (Ural owl).
KEGG pathway sura00541
Class: Metabolism > Glycan biosynthesis and metabolism

Modules complete in this genome
* CMP-Neu5Ac/Neu5Gc biosynthesis, animals, UDP-GlcNAc => CMP-Neu5Ac => CMP-Neu5Gc (M00955)
* GDP-L-Fuc biosynthesis, GDP-Man => GDP-L-Fuc (M01016)
